Starch and sucrose metabolism in Psychromonas ossibalaenae ATCC BAA 1528 JAMM 0738
Subsystem of EMBL GEMs Psychromonas ossibalaenae ATCC BAA 1528 JAMM 0738, a genome-scale metabolic model of Psychromonas ossibalaenae ATCC BAA 1528 JAMM 0738. It holds 3 reactions and 3 genes.
The model file names no subsystems; reactions are grouped by the subsystem or pathway that their identifiers have in BiGG, VMH, KEGG or MetaCyc, so a group may be only a fragment of its pathway.

1. Beta-glucosidase, EC 3.2.1.74
   H2O + Cellobiose -> 2 D-Glucose  (cytosol)
   Genes: WP_019615189.1

2. Beta-glucoside kinase
   ATP + H2O + Cellobiose -> ADP + D-Glucose 6-phosphate + D-Glucose + H+  (cytosol)
   Genes: WP_019616870.1

3. Alpha glucosidase, EC 3.2.1.20
   H2O + Maltose -> 2 D-Glucose  (cytosol)
   Genes: WP_019614550.1

Genes: WP_019615189.1, WP_019616870.1, WP_019614550.1